Biosynthesis of unsaturated fatty acids - Spiractinospora alimapuensis
KEGG pathway saiu01040
Organism: Spiractinospora alimapuensis (Prokaryotes > Bacteria > Actinomycetota > Spiractinospora)
Derived from the reference map by orthology, which does not show that the pathway is active here.
Class: Metabolism > Lipid metabolism

Reactions
  (6Z,9Z,12Z,15Z,18Z,21Z)-Tetracosahexaenoyl-CoA => (2E,6Z,9Z,12Z,15Z,18Z,21Z)-Tetracosaheptaenoyl-CoA. (6Z,9Z,12Z,15Z,18Z,21Z)-Tetracosahexaenoyl-CoA + Oxygen <=> (2E,6Z,9Z,12Z,15Z,18Z,21Z)-Tetracosaheptaenoyl-CoA + Hydrogen peroxide (R07934, EC 1.3.3.6). Catalysed by acyl-CoA oxidase: J4H86_08340.
  (6Z,9Z,12Z,15Z,18Z)-Tetracosapentaenoyl-CoA => (2E,6Z,9Z,12Z,15Z,18Z)-Tetracosahexaenoyl-CoA. (6Z,9Z,12Z,15Z,18Z)-Tetracosapentaenoyl-CoA + Oxygen <=> (2E,6Z,9Z,12Z,15Z,18Z)-Tetracosahexaenoyl-CoA + Hydrogen peroxide (R07950, EC 1.3.3.6). Catalysed by acyl-CoA oxidase: J4H86_08340.
  Palmitoyl-CoA => Hexadecanoic acid. Palmitoyl-CoA + H2O <=> CoA + Hexadecanoic acid (R01274, EC 3.1.2.20). Catalysed by acyl-CoA thioesterase II: J4H86_10110.
  Stearoyl-CoA => Oleoyl-CoA. Stearoyl-CoA + 2 Ferrocytochrome b5 + Oxygen + 2 H+ <=> Oleoyl-CoA + 2 Ferricytochrome b5 + 2 H2O (R02222, EC 1.14.19.1). Catalysed by stearoyl-CoA desaturase (Delta-9 desaturase): J4H86_14850, J4H86_21735.
  Palmitoyl-CoA => Palmitoleoyl-CoA. Palmitoyl-CoA + 2 Ferrocytochrome b5 + Oxygen + 2 H+ <=> Palmitoleoyl-CoA + 2 Ferricytochrome b5 + 2 H2O (R12173, EC 1.14.19.1). Catalysed by stearoyl-CoA desaturase (Delta-9 desaturase): J4H86_14850, J4H86_21735.
